AGORA2 Eggerthella lenta W1BHI6: Vitamin B12 metabolism
Organism: Eggerthella lenta W1BHI6
8 reactions and 4 genes.

- ATP + Cobinamide + proton <=> Adenosyl cobinamide + triphosphate(5-) in the cytosol. Cobinamide adenyltransferase (EC 2.5.1.17), encoded by Eggerthella_lenta_W1BHI6.CDS.883 or Eggerthella_lenta_W1BHI6.CDS.883_CDS.
- Adenosyl cobinamide + ATP => Adenosyl cobinamide phosphate + ADP + proton in the cytosol. Adenosyl cobinamide kinase (EC 2.7.1.156), no gene assigned.
- Adenosyl cobinamide phosphate + GTP + proton => Adenosine-GDP-cobinamide + Diphosphate in the cytosol. Adenosyl cobinamide phosphate guanyltransferase (EC 2.7.1.156), no gene assigned.
- Adenosine-GDP-cobinamide + N1-(alpha-D-ribosyl)-5,6-dimethylbenzimidazole => Adenosylcobalamin + GMP + proton in the cytosol. Adenosylcobalamin 5-phosphate synthase (EC 3.1.3.73), no gene assigned.
- 2 S-Adenosyl-L-methionine + Coproporphyrinogen III => 2 Carbon dioxide + 2 5-Deoxyadenosine + 2 L-methionine + Protoporphyrinogen IX in the cytosol. Oxygen Independent coproporphyrinogen-III oxidase (EC 1.3.99.22), no gene assigned.
- ATP + Cob(I)yrinate a,c diamide + proton => Adenosyl cobyrinate diamide + triphosphate(5-) in the cytosol. cob(I)yrinic acid a,c-diamide adenosyltransferase (EC 2.5.1.17), encoded by Eggerthella_lenta_W1BHI6.CDS.883_CDS or Eggerthella_lenta_W1BHI6.CDS.883.
- 2 ATP + Cobyrinate + 2 L-glutamine + Water => 2 ADP + Cob(II)yrinate a,c diamide + 2 L-glutamate + proton + Diphosphate in the cytosol. Cob(II)yrinate a,c-diamide synthase (glutamine-hydrolysing) (EC 6.3.1.-), encoded by Eggerthella_lenta_W1BHI6.CDS.1467 or Eggerthella_lenta_W1BHI6.CDS.1467_CDS.
- N1-(5-Phospho-alpha-D-ribosyl)-5,6-dimethylbenzimidazole + Water => hydrogenphosphate + N1-(alpha-D-ribosyl)-5,6-dimethylbenzimidazole in the cytosol. alpha-ribazole 5-phosphate phosphatase (EC 3.1.3.-), no gene assigned.